Organism: Schrenkiella parvula
Source: MapMan bin assignment (PLAZA 5.0)

Cyclin-dependent regulation (89):
Sp2g03960, Sp4g02420, Sp7g31910, Sp7g01460, Sp4g20960, Sp6g03310, Sp5g25340, Sp6g32270, Sp5g02670, Sp7g35280, Sp5g11590, Sp2g26460, Sp1g34350, Sp4g01510, Sp4g10790, Sp1g18300, Sp5g28870, Sp1g13940, Sp6g36740, Sp7g33390, Sp1g23850, Sp2g19010, Sp7g26920, Sp5g22600, Sp7g18140,
Sp1g06230, SpUn0027_0030, Sp3g17220, Sp6g40230, Sp1g06830, Sp5g13470, Sp2g29410, Sp1g18640, Sp2g20780, Sp7g18170, Sp2g19210, Sp4g19970, Sp6g40330, Sp7g35170, Sp4g02380, Sp3g30950, Sp5g08220, Sp3g08800, Sp1g38020, Sp3g22550, Sp4g27140, Sp5g12040, Sp5g25740, Sp1g30170, Sp5g32540,
Sp2g16760, Sp3g04190, Sp1g13190, Sp2g28050, Sp2g10000, Sp2g19020, Sp1g33390, Sp4g26810, Sp4g08740, Sp2g28500, Sp2g22130, SpUn0020_0020, Sp5g00420, Sp5g31700, Sp1g06660, Sp5g21710, Sp3g09760, Sp4g07260, Sp1g14520, Sp7g31800, Sp3g19840, Sp4g11120, Sp4g11680, Sp5g13260, Sp7g08770,
Sp1g16070, Sp5g35440, Sp1g23300, Sp2g13330, Sp3g18930, Sp5g31450, Sp6g33160, Sp2g26700, Sp6g35420, Sp4g15050, Sp2g24860, Sp1g34340, Sp1g36490, Sp6g33010

Regulation (21):
Sp5g35730, Sp6g40040, Sp6g23010, Sp3g10500, Sp7g26940, Sp3g14520, Sp4g18270, Sp3g33400, Sp2g21840, Sp3g08220, Sp6g39330, Sp1g34840, Sp5g13880, Sp3g04240, Sp3g19450, Sp3g00740, Sp7g37440, Sp6g29080, Sp5g07800, Sp2g20770, Sp1g01960

MapMan bin: Cell cycle organisation > cell cycle control
Identifier: 13.1
Parent bin: Cell cycle organisation
Child terms with annotated genes: Cell cycle organisation > cell cycle control > cyclin-dependent regulation (89); Cell cycle organisation > cell cycle control > regulation (21)
